Glutathione metabolism in Comamonas antarctica

Class: Sulfur metabolism. Proteins placed by automatic annotation (unreviewed entries).

Member: glutathione gamma-glutamate hydrolase (EC 3.4.19.13); gamma-glutamyltransferase (EC 2.3.2.2). Genes: ggt (HUK68_19365, A0A6N1X600)
  an S-substituted glutathione + H2O = an S-substituted L-cysteinylglycine + L-glutamate [RHEA:59468]
  an N-terminal (5-L-glutamyl)-[peptide] + an alpha-amino acid = 5-L-glutamyl amino acid + an N-terminal L-alpha-aminoacyl-[peptide] [RHEA:23904]
  glutathione + H2O = L-cysteinylglycine + L-glutamate [RHEA:28807]
